EMBL GEMs Geobacillus thermodenitrificans NG80 2: Alternate Carbon Metabolism
Organism: Geobacillus thermodenitrificans NG80 2
101 reactions and 82 genes.
The model file names no subsystems; reactions are grouped by the subsystem or pathway that their identifiers have in BiGG, VMH, KEGG or MetaCyc, so a group may be only a fragment of its pathway.

- H+ + NADH + 2-Dehydro-D-gluconate -> D-Gluconate + NAD+ in the cytosol. 2-dehydro-D-gluconate reductase (NADH), encoded by WP_041264695.1.
- 5-Dehydro-D-gluconate + H+ + NADPH <-> D-Gluconate + NADP+ in the cytosol. 5-dehydro-D-gluconate reductase (EC 1.1.1.69), encoded by WP_008878783.1 or WP_011887056.1.
- ATP + D-Gluconate -> 6-Phospho-D-gluconate + ADP + H+ in the cytosol. Gluconokinase (EC 2.7.1.12), encoded by WP_011887550.1.
- H+ + NADPH + 2-Dehydro-D-gluconate -> D-Gluconate + NADP+ in the cytosol. 2-dehydro-D-gluconate reductase (NADPH) (EC 1.1.1.215), encoded by WP_041264695.1.
- H2O + 2-Hydroxyhepta-2-4-dienedioate -> 2,4-Dihydroxyhept-2-enedioate in the cytosol. 2hh24dd hydratase, encoded by WP_011888282.1.
- 2,4-Dihydroxyhept-2-enedioate -> Pyruvate + Succinic semialdehyde in the cytosol. 2,4-dihydroxyhept-2-ene-1,7-dioic acid aldolase (EC 4.1.2.52), no gene assigned.
- 3-hydroxycinnamic acid + H+ + NADH + O2 -> 2,3-dihydroxicinnamic acid + H2O + NAD+ in the cytosol. 3-hydroxycinnamate hydroxylase (EC 1.14.13.127), no gene assigned.
- 2,3-dihydroxicinnamic acid + O2 -> H+ + 2-hydroxy-6-ketononatrienedioate in the cytosol. 2,3-dihydroxycinnamate 1,2-dioxygenase (EC 1.13.11.16), no gene assigned.
- H2O + 2-hydroxy-6-ketononatrienedioate -> Fumarate + H+ + 2-Oxopent-4-enoate in the cytosol. 2-hydroxy-6-ketononotrienedioate hydrolase (EC 3.7.1.14), no gene assigned.
- H2O + 2-Oxopent-4-enoate -> 4-Hydroxy-2-oxopentanoate in the cytosol. 2-oxopent-4-enoate hydratase (EC 4.2.1.80), encoded by WP_011888282.1.
- 4-Hydroxy-2-oxopentanoate -> Acetaldehyde + Pyruvate in the cytosol. 4-hydroxy-2-oxopentanoate aldolase (EC 4.1.3.39), encoded by WP_011888280.1.
- Acetaldehyde + H2O + NAD+ -> Acetate + 2 H+ + NADH in the cytosol. Aldehyde dehydrogenase (acetaldehyde, NAD) (EC 1.2.1.5), encoded by GD3902_RS07115 or WP_008881414.1 or WP_011887585.1 or WP_011888257.1 or WP_011888283.1 or WP_035499469.1.
- Acetaldehyde + H2O + NADP+ -> Acetate + 2 H+ + NADPH in the cytosol. Aldehyde dehydrogenase (acetaldehyde, NADP) (EC 1.2.1.5), encoded by WP_011888257.1.
- Arbutin 6-phosphate + H2O -> D-Glucose 6-phosphate + Hydroquinone in the cytosol. Arbutin 6-phosphate glucohydrolase (EC 3.2.1.86), encoded by WP_008879746.1 or WP_008880420.1 or WP_011888268.1.
- D-Glucose 1-phosphate <-> D-Glucose 6-phosphate in the cytosol. Phosphoglucomutase (EC 5.4.2.5), encoded by WP_008881526.1.
- N-acetylmuramate 6-phosphate + H2O -> N-Acetyl-D-glucosamine 6-phosphate + D-Lactate in the cytosol. N-acetylmuramate 6-phosphate hydrolase (EC 4.2.1.126), encoded by murQ.
- N-Acetyl-D-glucosamine 6-phosphate + H2O -> Acetate + D-Glucosamine 6-phosphate in the cytosol. N-acetylglucosamine-6-phosphate deacetylase (EC 3.5.1.25), encoded by nagA.
- D-Glucosamine 6-phosphate + H2O -> D-Fructose 6-phosphate + Ammonium in the cytosol. Glucosamine-6-phosphate deaminase (EC 3.5.99.6), encoded by WP_011887719.1.
- D-Mannitol 1-phosphate + NAD+ <-> D-Fructose 6-phosphate + H+ + NADH in the cytosol. Mannitol-1-phosphate 5-dehydrogenase (EC 1.1.1.17), encoded by WP_011887556.1.
- D-Mannose 6-phosphate <-> D-Fructose 6-phosphate in the cytosol. Mannose-6-phosphate isomerase (EC 5.3.1.8), encoded by GD3902_RS07185 or WP_011888441.1.
- N-Acetyl-D-mannosamine 6-phosphate <-> N-Acetyl-D-glucosamine 6-phosphate in the cytosol. N-acetylmannosamine 6-phosphate epimerase (EC 5.1.3.9), no gene assigned.
- N-Acetylneuraminate -> N-Acetyl-D-mannosamine + Pyruvate in the cytosol. N-Acetylneuraminate lyase (EC 4.1.3.3), no gene assigned.
- N-Acetyl-D-mannosamine + ATP -> N-Acetyl-D-mannosamine 6-phosphate + ADP + H+ in the cytosol. N-acetyl-D-mannosamine kinase (EC 2.7.1.60), encoded by hprK.
- Methanol + NAD+ <-> Formaldehyde + H+ + NADH in the cytosol. Alcohol dehydrogenase (methanol) (EC 1.1.1.244), encoded by GD3902_RS00085.
- D-Glyceraldehyde + H+ + NADH <-> Glycerol + NAD+ in the cytosol. Alcohol dehydrogenase (glycerol) (EC 1.1.1.72), encoded by GD3902_RS00085.
- ATP + Glycerol -> ADP + Glycerol 3-phosphate + H+ in the cytosol. Glycerol kinase (EC 2.7.1.30), encoded by WP_008879498.1.
- NAD+ + Butanol <-> Butanal + H+ + NADH in the cytosol. Alcohol dehydrogenase (butanol) (EC 1.1.1, 1.1.1.-), encoded by GD3902_RS00085.
- Butanal + H2O + NAD+ -> Butyrate (n-C4:0) + 2 H+ + NADH in the cytosol. Aldehyde dehydrogenase (butanal, NAD), encoded by WP_011887585.1.
- H2O + NADP+ + Propanal -> 2 H+ + NADPH + Propionate (n-C3:0) in the cytosol. Aldehyde dehydrogenase (propanal, NADP), encoded by WP_011888257.1.
- ADP + Propanoyl phosphate <-> ATP + Propionate (n-C3:0) in the cytosol. Propionate kinase (EC 2.7.2.15), encoded by GD3902_RS12985.
- Allantoate + 2 H+ + 2 H2O -> CO2 + 2 Ammonium + (-)-Ureidoglycolate in the cytosol. Allantoate amidohydrolase (EC 3.5.3.9), encoded by WP_011888303.1.
- D Arabinose <-> D-Ribulose in the cytosol. L-fucose isomerase (EC 5.3.1.3), encoded by WP_008878499.1.
- L-Arabinose <-> L-Ribulose in the cytosol. L-arabinose isomerase (EC 5.3.1.4), encoded by WP_011887523.1.
- ATP + L-Ribulose -> ADP + H+ + L-Ribulose 5-phosphate in the cytosol. L-ribulokinase (L-ribulose) (EC 2.7.1.16), encoded by GD3902_RS17540.
- L-Ribulose 5-phosphate <-> D-Xylulose 5-phosphate in the cytosol. L-ribulose-phosphate 4-epimerase (EC 5.1.3.4), encoded by WP_011887525.1.
- H2O + 6pgg c -> D-Glucose 6-phosphate + D-Glucose in the cytosol. 6-phospho-beta-glucosidase, encoded by WP_008880420.1 or WP_011888268.1.
- D-Glucose <-> D-Fructose in the cytosol. Xylose isomerase (EC 5.3.1.5), encoded by xylA.
- ATP + D-Fructose -> ADP + D-Fructose 6-phosphate + H+ in the cytosol. Hexokinase (D-fructose:ATP) (EC 2.7.1.4), encoded by WP_008880398.1.
- H2O + Cyclic diguanosine monophosphate -> H+ + 5-Phosphoguanylyl(3->5)guanosine in the cytosol. 3,5-cyclic-nucleotide phosphodiesterase, encoded by GD3902_RS15665 or GD3902_RS00180 or GD3902_RS09220 or WP_011886750.1 or WP_011886894.1.
- ATP + Deoxyribose -> 2-Deoxy-D-ribose 5-phosphate + ADP + H+ in the cytosol. Deoxyribokinase (EC 2.7.1.15), encoded by WP_041264721.1.
- 2-Deoxy-D-ribose 5-phosphate -> Acetaldehyde + Glyceraldehyde 3-phosphate in the cytosol. Deoxyribose-phosphate aldolase (EC 4.1.2.4), encoded by WP_008879914.1.
- D-Tagatose 1,6-biphosphate <-> Dihydroxyacetone phosphate + Glyceraldehyde 3-phosphate in the cytosol. Tagatose-bisphosphate aldolase (EC 4.1.2.40), no gene assigned.
- Dihydroxyacetone phosphate + H2O -> Dihydroxyacetone + Phosphate in the cytosol. Alkaline phosphatase (EC 3.1.3.2), encoded by WP_008881157.1.
- 2-Deoxy-D-ribose 1-phosphate <-> 2-Deoxy-D-ribose 5-phosphate in the cytosol. Phosphopentomutase 2 (deoxyribose) (EC 5.4.2.7), encoded by deoB.
- H2O + Sucrose 6-phosphate -> D-Fructose + D-Glucose 6-phosphate in the cytosol. Beta-fructofuranosidase (EC 3.2.1.26), encoded by WP_008879674.1.
- Formyl-CoA + Oxalate <-> Formate + Oxalyl-CoA in the cytosol. Formyl-CoA Transferase (EC 2.8.3.16), encoded by WP_008880588.1.
- ATP + D-Fructose 1-phosphate -> ADP + D-Fructose 1,6-bisphosphate + H+ in the cytosol. Fructose-1-phosphate kinase (EC 2.7.1.56), encoded by WP_011887496.1.
- H2O + Melibiose -> D-Galactose + D-Glucose in the cytosol. A-galactosidase (melibiose) (EC 3.2.1.22), encoded by GD3902_RS05650 or WP_011887668.1 or GD3902_RS18830.
- ATP + D-Galactose <-> ADP + Alpha-D-Galactose 1-phosphate + H+ in the cytosol. Galactokinase (EC 2.7.1.6), encoded by WP_008879557.1 or csaB.
- Alpha-D-Galactose 1-phosphate + UDPglucose <-> D-Glucose 1-phosphate + UDPgalactose in the cytosol. UDPglucose--hexose-1-phosphate uridylyltransferase (EC 2.7.7.12), no gene assigned.
- UDPglucose <-> UDPgalactose in the cytosol. UDPglucose 4-epimerase (EC 5.1.3.2), encoded by WP_011887667.1.
- Galactitol 1-phosphate + NAD+ <-> H+ + NADH + D-Tagatose 6-phosphate in the cytosol. Galactitol-1-phosphate dehydrogenase (EC 1.1.1.251, 1.1.1.), encoded by WP_011887608.1.
- ATP + D-Tagatose 6-phosphate -> ADP + H+ + D-Tagatose 1,6-biphosphate in the cytosol. Phosphofructokinase (EC 2.7.1.56), encoded by pfkA.
- D-Glucuronate <-> D-Fructuronate in the cytosol. Glucuronate isomerase (D-glucuronate) (EC 5.3.1.12), encoded by uxaC.
- D-Mannonate + NAD+ <-> D-Fructuronate + H+ + NADH in the cytosol. Mannonate oxidoreductase (EC 1.1.1.57), no gene assigned.
- D-Galacturonate <-> D-Tagaturonate in the cytosol. Glucuronate isomerase (D-galacturonate) (EC 5.3.1.12), encoded by uxaC.
- Hydroxypyruvate <-> 2-Hydroxy-3-oxopropanoate in the cytosol. Hydroxypyruvate isomerase (EC 5.3.1.22), encoded by hyi.
- 2-Hydroxy-3-oxopropanoate + H+ + NADH <-> (R)-Glycerate + NAD+ in the cytosol. Tartronate semialdehyde reductase (EC 1.1.1.60), encoded by WP_011887302.1.
- H+ + Hydroxypyruvate + NADH -> (R)-Glycerate + NAD+ in the cytosol. Hydroxypyruvate reductase (NADH) (EC 1.1.1.81), encoded by WP_008881227.1 or WP_041264695.1.
- H+ + Hydroxypyruvate + NADPH -> (R)-Glycerate + NADP+ in the cytosol. Hydroxypyruvate reductase (NADPH) (EC 1.1.1.81), encoded by WP_008881227.1 or WP_041264695.1.
- Myo-Inositol + NADP+ <-> H+ + NADPH + 2-Inosose in the cytosol. Ketoinositol reductase, encoded by WP_008880026.1.
- H2O + Lactose -> D-Galactose + D-Glucose in the cytosol. B-galactosidase (EC 3.2.1.23), encoded by GD3902_RS06835.
- H2O + L-Lactaldehyde + NAD+ -> 2 H+ + L-Lactate + NADH in the cytosol. Lactaldehyde dehydrogenase (EC 1.2.1.22), encoded by WP_011887585.1 or WP_011888257.1 or WP_011888283.1.
- H+ + L-Lactaldehyde + NADH <-> (S)-Propane-1,2-diol + NAD+ in the cytosol. Lacaldehyde reductase (S-propane-1,2-diol forming) (EC 1.1.1.77), encoded by WP_011887560.1.
- D-Malate + NAD+ -> CO2 + NADH + Pyruvate in the cytosol. Malate decarboxylating oxidoreductase (decarboxylating) (EC 1.1.1.83), encoded by WP_008880770.1 or GD3902_RS07465.
- D-Mannonate -> 2-Dehydro-3-deoxy-D-gluconate + H2O in the cytosol. D-mannonate hydrolyase (EC 4.2.1.8), encoded by uxuA.
- 2-Dehydro-3-deoxy-D-gluconate + ATP -> 2-Dehydro-3-deoxy-D-gluconate 6-phosphate + ADP + H+ in the cytosol. 2-dehydro-3-deoxygluconokinase (EC 2.7.1.45), encoded by WP_008879221.1 or WP_008879486.1.
- Trehalose <-> Maltose in the cytosol. Maltose trehalose isomerase (EC 5.4.99.16), encoded by WP_011888324.1.
- Maltose + Maltotriose -> D-Glucose + Maltotetraose in the cytosol. Amylomaltase (maltotriose) (EC 2.4.1.25), no gene assigned.
- Maltose + Maltotetraose -> D-Glucose + Maltopentaose in the cytosol. Amylomaltase (maltotetraose) (EC 2.4.1.25), no gene assigned.
- Maltose + Maltopentaose -> D-Glucose + Maltohexaose in the cytosol. Amylomaltase (maltopentaose) (EC 2.4.1.25), no gene assigned.
- Maltose + Maltohexaose -> D-Glucose + Maltoheptaose in the cytosol. Amylomaltase (maltohexaose) (EC 2.4.1.25), no gene assigned.
- H2O + Maltoheptaose -> D-Glucose + Maltohexaose in the cytosol. Maltodextrin glucosidase (maltoheptaose) (EC 3.2.1.20), encoded by GD3902_RS05650.
- H2O + Maltohexaose -> D-Glucose + Maltopentaose in the cytosol. Maltodextrin glucosidase (maltohexaose) (EC 3.2.1.20), encoded by GD3902_RS05650.
- H2O + Maltopentaose -> D-Glucose + Maltotetraose in the cytosol. Maltodextrin glucosidase (maltopentaose) (EC 3.2.1.74), encoded by GD3902_RS05650.
- H2O + Maltotetraose -> D-Glucose + Maltotriose in the cytosol. Maltodextrin glucosidase (maltotetraose), encoded by GD3902_RS05650.
- H2O + Maltotriose -> D-Glucose + Maltose in the cytosol. Maltodextrin glucosidase (maltotriose) (EC 3.2.1.20), encoded by GD3902_RS05650.
- ATP + CoA + Phenylacetic acid -> AMP + Phenylacetyl-CoA + Diphosphate in the cytosol. Phenylacetate-CoA ligase (EC 6.2.1.30), encoded by WP_011887600.1.
- H+ + NADPH + O2 + Phenylacetyl-CoA -> H2O + NADP+ + Ring 1,2-epoxyphenylacetyl-CoA in the cytosol. Ring 1,2-phenylacetyl-CoA epoxidase (NADPH), no gene assigned.
- Ring 1,2-epoxyphenylacetyl-CoA <-> 2-oxepin-2(3H)-ylideneacetyl-CoA in the cytosol. Ring 1,2-epoxyphenylacetyl-CoA isomerase (oxepin-CoA forming), encoded by WP_008880604.1.
- 2-oxepin-2(3H)-ylideneacetyl-CoA + 2 H2O + NADP+ -> 3-oxo-5,6-dehydrosuberyl-CoA + 2 H+ + NADPH in the cytosol. Oxepin-CoA hydrolase/ 3-oxo-5,6-dehydrosuberyl-CoA semialdehyde dehydrogenase (NADP+), encoded by GD3902_RS16510.
- 3-oxo-5,6-dehydrosuberyl-CoA + CoA -> 2,3-dehydroadipyl-CoA + Acetyl-CoA in the cytosol. 3-oxo-5,6-dehydrosuberyl-CoA thiolase (EC 2.3.1.223), encoded by WP_008880604.1 and WP_008880607.1.
- 2,3-dehydroadipyl-CoA + H2O <-> (3S)-3-Hydroxyadipyl-CoA in the cytosol. 2,3-dehydroadipyl-CoA hydratase (EC 4.2.1.17), encoded by GD3902_RS17055.
- (3S)-3-Hydroxyadipyl-CoA + NAD+ <-> H+ + NADH + 3-Oxoadipyl-CoA in the cytosol. 3-hydroxyadipyl-CoA dehydrogenase (NAD+) (EC 1.1.1.35), no gene assigned.
- 2-Phosphoglycolate + H2O -> Glycolate + Phosphate in the cytosol. Phosphoglycolate phosphatase (EC 3.1.3.18), encoded by WP_008879360.1 or ppaX.
- D-Mannose 1-phosphate <-> D-Mannose 6-phosphate in the cytosol. Phosphomannomutase (EC 5.4.2.8), encoded by GD3902_RS07185 or WP_011886735.1 or GD3902_RS06155.
- 2-Oxobutanoate + CoA + Ferredoxin (oxidized form 4:2) <-> CO2 + H+ + Propanoyl-CoA + Ferredoxin (reduced form 4:2) in the cytosol. Pyruvate synthase, no gene assigned.
- 4-Methyl-2-oxopentanoate + CoA + Ferredoxin (oxidized form 4:2) <-> CO2 + H+ + Isovaleryl-CoA + Ferredoxin (reduced form 4:2) in the cytosol. 4-methyl-2-oxopentaoate dehydrogenase (ferredoxin), no gene assigned.
- Propanoyl-CoA + Succinate -> Propionate (n-C3:0) + Succinyl-CoA in the cytosol. Propanoyl-CoA: succinate CoA-transferase (EC 2.8.3.1), encoded by GD3902_RS12475.
- Succinyl-CoA -> (S)-Methylmalonyl-CoA in the cytosol. Methylmalonyl-CoA mutase, encoded by scpA.
- (R)-Methylmalonyl-CoA <-> (S)-Methylmalonyl-CoA in the cytosol. Methylmalonyl-CoA epimerase (EC 5.1.99.1), encoded by WP_011887182.1 or WP_011887764.1.
- Succinyl-CoA -> (R)-Methylmalonyl-CoA in the cytosol. Methylmalonyl-CoA mutase (EC 5.4.99.2), encoded by scpA.
- Phosphate + Propanoyl-CoA -> CoA + Propanoyl phosphate in the cytosol. Phosphate acetyltransferase (EC 2.3.1.8), encoded by pta.
- Alpha-D-Ribose 1-phosphate <-> Alpha-D-Ribose 5-phosphate in the cytosol. Phosphopentomutase (EC 5.4.2, 5.4.2.2, 5.4.2.7), encoded by deoB.
- ATP + D-Ribose -> ADP + H+ + Alpha-D-Ribose 5-phosphate in the cytosol. Ribokinase (EC 2.7.1.15), encoded by WP_008879486.1 or WP_041264721.1.
- H2O + Sucrose -> D-Fructose + D-Glucose in the cytosol. Sucrose hydrolyzing enzyme (EC 3.2.1.48), encoded by WP_008879674.1.
- H2O + Alpha,alpha'-Trehalose 6-phosphate -> D-Glucose 6-phosphate + D-Glucose in the cytosol. Trehalose-6-phosphate hydrolase (EC 3.2.1.93), encoded by WP_008881840.1.
- D-Xylose <-> D-Xylulose in the cytosol. Xylose isomerase (EC 5.3.1.5), encoded by xylA.
- ATP + D-Xylulose -> ADP + H+ + D-Xylulose 5-phosphate in the cytosol. Xylulokinase (EC 2.7.1.17), encoded by WP_011887509.1.
- ATP + L-Xylulose -> ADP + H+ + L-Xylulose 5-phosphate in the cytosol. L-xylulokinase (EC 2.7.1.53), no gene assigned.
- L-Xylulose 5-phosphate -> L-Ribulose 5-phosphate in the cytosol. L-xylulose 5-phosphate 3-epimerase (EC 5.1.3.22), encoded by WP_011887525.1.